A KEGG organism pathway
Organism: Anopheles albimanus (Eukaryotes > Animals > Insects > Diptera)
Derived from the reference map by orthology, which does not show that the pathway is active here.

[Reactions]
Sulfate <=> Adenylyl sulfate. ATP + Sulfate <=> Diphosphate + Adenylyl sulfate (R00529, EC 2.7.7.4). Catalysed by 3'-phosphoadenosine 5'-phosphosulfate synthase: Papss (118458910).
Adenylyl sulfate => 3'-Phosphoadenylyl sulfate. ATP + Adenylyl sulfate <=> ADP + 3'-Phosphoadenylyl sulfate (R00509, EC 2.7.1.25). Catalysed by 3'-phosphoadenosine 5'-phosphosulfate synthase: Papss.
3'-Phosphoadenylyl sulfate => Adenylyl sulfate. 3'-Phosphoadenylyl sulfate + H2O <=> Adenylyl sulfate + Orthophosphate (R00508, EC 3.1.3.7). Catalysed by 3'(2'), 5'-bisphosphate nucleotidase: 118460766; Golgi-resident PAP phosphatase: 118456880.
Sulfite => Sulfate. Sulfite + Oxygen + H2O <=> Sulfate + Hydrogen peroxide (R00533, EC 1.8.3.1). Catalysed by sulfite oxidase: shop (118467743).
Hydrogen sulfide => S-Sulfanylglutathione. Hydrogen sulfide + Glutathione + Quinone <=> S-Sulfanylglutathione + Hydroquinone (R11929, EC 1.8.5.8). Catalysed by eukaryotic sulfide quinone oxidoreductase: Sqor (118458219).
S-Sulfanylglutathione => Sulfite. S-Sulfanylglutathione + Oxygen + H2O <=> Glutathione + Sulfite (R08678, EC 1.13.11.18). Catalysed by sulfur dioxygenase: sprt (118465017), 118460329.
Methanethiol => Hydrogen sulfide. Methanethiol + Oxygen + H2O <=> Hydrogen sulfide + Formaldehyde + Hydrogen peroxide (R01851, EC 1.8.3.4). Catalysed by methanethiol oxidase: 118467333.

Name of this pathway: Sulfur metabolism - Anopheles albimanus
KEGG pathway aali00920
Class: Metabolism > Energy metabolism
